Phosphatidylinositol phosphate biosynthesis in Eurypyga helias

Class: Phospholipid metabolism. Proteins placed by automatic annotation (unreviewed entries).

Member: phosphatidylinositol-4,5-bisphosphate 3-kinase (EC 2.7.1.153); phosphatidylinositol 3-kinase (EC 2.7.1.137). Genes: N326_04464 (A0A093L1B2)
  a 1,2-diacyl-sn-glycero-3-phospho-(1D-myo-inositol-4,5-bisphosphate) + ATP = a 1,2-diacyl-sn-glycero-3-phospho-(1D-myo-inositol-3,4,5-trisphosphate) + ADP + H(+) [RHEA:21292]
  a 1,2-diacyl-sn-glycero-3-phospho-(1D-myo-inositol) + ATP = a 1,2-diacyl-sn-glycero-3-phospho-(1D-myo-inositol-3-phosphate) + ADP + H(+) [RHEA:12709]
  1-octadecanoyl-2-(5Z,8Z,11Z,14Z)-eicosatetraenoyl-sn-glycero-3-phospho-1D-myo-inositol 4,5-bisphosphate + ATP = 1-octadecanoyl-2-(5Z,8Z,11Z,14Z-eicosatetraenoyl)-sn-glycero-3-phospho-(1D-myo-inositol 3,4,5-triphosphate) + ADP + H(+) [RHEA:43396]
